Pathway: Nucleotide excision repair - Gordonia bronchialis
KEGG pathway gbr03420
Organism: Gordonia bronchialis (Prokaryotes > Bacteria > Actinomycetota > Gordonia)
Derived from the reference map by orthology, which does not show that the pathway is active here.
Class: Genetic Information Processing > Replication and repair

Nucleotide excision repair (NER) is a mechanism to recognize and repair bulky DNA damage caused by compounds, environmental carcinogens, and exposure to UV-light. In humans hereditary defects in the NER pathway are linked to at least three diseases: xeroderma pigmentosum (XP), Cockayne syndrome (CS), and trichothiodystrophy (TTD). The repair of damaged DNA involves at least 30 polypeptides within two different sub-pathways of NER known as transcription-coupled repair (TCR-NER) and global genome repair (GGR-NER). TCR refers to the expedited repair of lesions located in the actively transcribed strand of genes by RNA polymerase II (RNAP II). In GGR-NER the first step of damage recognition involves XPC-hHR23B complex together with XPE complex (in prokaryotes, uvrAB complex). The following steps of GGR-NER and TCR-NER are similar.

Genes
* Gbro_1560: transcription-repair coupling factor [K03723; EC 5.6.2.4]
* Gbro_2851: excinuclease ABC, A subunit [K03701]
* Gbro_2865: excinuclease ABC, B subunit [K03702]
* Gbro_2359: excinuclease ABC, C subunit [K03703]
* Gbro_0349: Superfamily I DNA and RNA helicase-like protein [K03657; EC 5.6.2.4]
* Gbro_1339: ATP-dependent DNA helicase PcrA [K03657; EC 5.6.2.4]
* Gbro_3496: UvrD/REP helicase [K03657; EC 5.6.2.4]
* Gbro_3500: UvrD/REP helicase [K03657; EC 5.6.2.4]
* Gbro_2886: DNA polymerase I [K02335; EC 2.7.7.7]
* Gbro_3250: DNA ligase, NAD-dependent [K01972; EC 6.5.1.2]
* Gbro_1210: helicase domain protein [K10843; EC 5.6.2.4]
